MapMan bin: RNA processing > organelle machinery > pre-mRNA splicing > mitochondrial RNA splicing > group-II intron splicing > splicing factor (mPTH)
Species: Sorghum bicolor
Database: MapMan bin assignment (PLAZA 5.0)
Identifier: 16.11.4.2.1.9
Parent bin: RNA processing > organelle machinery > pre-mRNA splicing > mitochondrial RNA splicing > group-II intron splicing

Genes assigned to this bin (1):
- LOC8082658 (CRS2-like protein, chloroplastic)
